Solute transport > primary active transport
Manihot esculenta, MapMan bin assignment (MapMan store resource 540)

Identifier: 24.1
Parent bin: Solute transport
Child terms with annotated genes: Solute transport > primary active transport > V-type ATPase complex (40); Solute transport > primary active transport > P-type ATPase superfamily (64); Solute transport > primary active transport > ABC superfamily (111); Solute transport > primary active transport > VHP PPase family (7)

Solute transport > primary active transport > V-type ATPase complex (40):
LOC110617469, LOC110619697, LOC110604151, manes.17g022300, LOC110618900, LOC110626347, LOC110615670, LOC110603828, LOC110613118, LOC110620977, LOC110609611, LOC110602035, LOC110599878, LOC110605409, LOC110605698, LOC110618578, LOC110610578, LOC110616224, LOC110610413, LOC110615846, manes.09g068900, LOC110626871, LOC110605499, LOC110612953, LOC110608859,
LOC110627118, LOC110626952, LOC110606986, LOC122721283, LOC110613977, LOC110600982, LOC110610020, manes.18g017000, LOC110626414, LOC110613440, LOC110623079, LOC110627213, LOC110605957, LOC110613769, LOC110618688

Solute transport > primary active transport > P-type ATPase superfamily (64):
LOC110599634, LOC110599940, LOC110600423, LOC110600890, LOC110601870, LOC110602938, LOC110603678, LOC110604058, LOC110604298, LOC110605284, LOC110605372, LOC110605441, LOC110607028, LOC110608697, LOC110609049, LOC110610440, LOC110610472, LOC110611003, LOC110611266, LOC110613065, LOC110613169, LOC110613413, LOC110613899, LOC110614211, LOC110615141,
LOC110615151, LOC110615209, LOC110615849, LOC110616164, LOC110616575, LOC110616612, LOC110616710, LOC110618156, LOC110619996, LOC110620560, LOC110621167, LOC110622209, LOC110623329, LOC110623425, LOC110623693, LOC110624160, LOC110624732, LOC110624802, LOC110625859, LOC110626065, LOC110627093, LOC110627131, LOC110627726, LOC110628469, LOC110628784,
LOC110629352, LOC110629684, LOC110630133, LOC110630705, LOC110631385, manes.03g053400, manes.03g081300, manes.03g081400, manes.03g172200, manes.07g048700, manes.09g153700, manes.13g112200, manes.14g140600, manes.s011100

Solute transport > primary active transport > ABC superfamily (111):
- LOC110600778 (ABC transporter G family member 14)
- LOC110600989 (ABC transporter B family member 19)
- LOC110601472 (pleiotropic drug resistance protein 3)
- LOC110601920 (ABC transporter B family member 2)
- LOC110602614 (ABC transporter G family member 10)
- LOC110603034 (putative ABC transporter B family member 8)
- LOC110603698 (ABC transporter G family member 32)
- LOC110604651 (ABC transporter B family member 9)
- LOC110604707 (ABC transporter G family member 14)
- LOC110607030 (ABC transporter G family member 25)
- LOC110608231 (ABC transporter C family member 10)
- LOC110608514 (ABC transporter G family member 31)
- LOC110608552 (ABC transporter G family member 25)
- LOC110608644 (ABC transporter G family member 23)
- LOC110609711 (ABC transporter G family member 11)
- LOC110610043 (ABC transporter G family member 22)
- LOC110610559 (ABC transporter B family member 11)
- LOC110610686 (pleiotropic drug resistance protein 1)
- LOC110610905 (putative ABC transporter B family member 8)
- LOC110610910 (ABC transporter B family member 21)
- LOC110610975 (ABC transporter C family member 3)
- LOC110611191 (ABC transporter G family member 26)
- LOC110611467 (ABC transporter B family member 15)
- LOC110611990 (pleiotropic drug resistance protein 1)
- LOC110612032 (ABC transporter G family member 11)
- LOC110612362 (ABC transporter G family member 9)
- LOC110612639 (pleiotropic drug resistance protein 1)
- LOC110613013 (pleiotropic drug resistance protein 1)
- LOC110613252 (ABC transporter G family member 28)
- LOC110613376 (ABC transporter C family member 8)
- LOC110613493 (pleiotropic drug resistance protein 1)
- LOC110613496 (pleiotropic drug resistance protein 1)
- LOC110613573 (ABC transporter G family member 29)
- LOC110613575 (ABC transporter G family member 35)
- LOC110613698 (ABC transporter B family member 11)
- LOC110613706 (ABC transporter B family member 11)
- LOC110613738 (ABC transporter G family member 3)
- LOC110613824 (pleiotropic drug resistance protein 1)
- LOC110614278 (ABC transporter B family member 19)
- LOC110614319 (ABC transporter C family member 4)
- LOC110614852 (ABC transporter B family member 11)
- LOC110614853 (ABC transporter B family member 11)
- LOC110615279 (putative ABC transporter C family member 15)
- LOC110616072 (ABC transporter B family member 13)
- LOC110616546 (ABC transporter G family member 15)
- LOC110617307 (ABC transporter C family member 12)
- LOC110617473 (ABC transporter G family member 7)
- LOC110617487 (ABC transporter A family member 7)
- LOC110617515 (ABC transporter B family member 28)
- LOC110617520 (ABC transporter A family member 2)
- LOC110617612 (ABC transporter C family member 2)
- LOC110617786 (ABC transporter G family member 4)
- LOC110618001 (ABC transporter D family member 1)
- LOC110618577 (ABC transporter G family member 1)
- LOC110618603 (ABC transporter G family member 1)
- LOC110618797 (ABC transporter G family member 6)
- LOC110619815 (ABC transporter B family member 20)
- LOC110620242 (ABC transporter G family member 22)
- LOC110620349 (ABC transporter B family member 1)
- LOC110620587 (ABC transporter G family member 20)
- LOC110621274 (ABC transporter C family member 4)
- LOC110621317 (ABC transporter B family member 29, chloroplastic)
- LOC110621937 (ABC transporter A family member 1)
- LOC110622522 (putative white-brown complex homolog protein 30)
- LOC110622679 (ABC transporter G family member 15)
- LOC110622854 (ABC transporter G family member 22)
- LOC110623128 (ABC transporter B family member 1)
- LOC110623354 (ABC transporter G family member 37)
- LOC110623889 (ABC transporter B family member 20)
- LOC110624433 (pleiotropic drug resistance protein 2)
- LOC110624567 (ABC transporter G family member 1)
- LOC110625032 (ABC transporter G family member 24)
- LOC110625479 (pleiotropic drug resistance protein 1)
- LOC110625481 (pleiotropic drug resistance protein 1)
- LOC110625714 (ABC transporter G family member 28)
- LOC110625739 (ABC transporter B family member 19)
- LOC110625835 (pleiotropic drug resistance protein 2)
- LOC110626002 (pleiotropic drug resistance protein 1)
- LOC110626193 (ABC transporter G family member 29)
- LOC110626231 (pleiotropic drug resistance protein 1)
- LOC110626318 (ABC transporter G family member 29)
- LOC110626423 (ABC transporter C family member 13)
- LOC110626981 (pleiotropic drug resistance protein 1)
- LOC110626982 (pleiotropic drug resistance protein 1)
- LOC110626983 (pleiotropic drug resistance protein 1)
- LOC110627270 (ABC transporter D family member 1)
- LOC110627393 (ABC transporter G family member 1)
- LOC110627783 (ABC transporter G family member 5)
- LOC110628556 (ABC transporter C family member 5)
- LOC110628875 (putative ABC transporter C family member 15)
- LOC110629007 (ABC transporter G family member 10)
- LOC110629073 (ABC transporter G family member 5)
- LOC110629993 (ABC transporter B family member 26, chloroplastic)
- LOC110630165 (ABC transporter C family member 5)
- LOC110630183 (putative ABC transporter C family member 15)
- LOC110630504 (ABC transporter B family member 15)
- LOC110630823 (ABC transporter G family member 21)
- LOC110631140 (ABC transporter G family member 15)
- LOC122723274 (ABC transporter D family member 2, chloroplastic-like)
- manes.02g208900
- manes.03g076100
- manes.03g138700
- manes.08g061500
- manes.08g061600
- manes.09g057700
- manes.09g059200
- manes.09g059300
- manes.11g049900
- manes.13g066700
- manes.17g119300
- manes.s021600

Solute transport > primary active transport > VHP PPase family (7):
LOC110613840, LOC110617341, LOC110617500, LOC110625528, LOC110599668, LOC110619939, LOC110622984
